Clusters of the STRING functional association network
Organism: Papaver somniferum
Each line gives the genes, then the name.

C5167_037229, C5167_017330, C5167_021114, C5167_005554, C5167_005951, C5167_021777, C5167_022594, C5167_023030, C5167_009826, C5167_001494, C5167_003346, C5167_046096 -> Mixed, incl. BCP1 family, and Adenylate kinase isoenzyme 6
C5167_037729, C5167_039241, C5167_038349, C5167_018917, C5167_009301, C5167_008741, C5167_010285, C5167_035230, C5167_003335, C5167_042257 -> GDA1/CD39 (nucleoside phosphatase) family, and Domain of unknown function DUF629
C5167_037729, C5167_038349, C5167_008741, C5167_010285, C5167_003335 -> GDA1/CD39 (nucleoside phosphatase) family, and Carotenoid biosynthetic process
C5167_017330, C5167_005951, C5167_009826, C5167_001494, C5167_003346, C5167_046096 -> Adenylate kinase isoenzyme 6, and BCP1 family
C5167_040223, C5167_020740, C5167_014786, C5167_024031, C5167_023511, C5167_024759 -> Response to UV-A, and Glucosinolate biosynthesis
C5167_036932, C5167_036842, C5167_036335, C5167_036412, C5167_038629, C5167_040403, C5167_038978, C5167_039298, C5167_041165, C5167_018351, C5167_017880, C5167_018348, C5167_018681, C5167_018344, C5167_020074, C5167_020096, C5167_020077, C5167_019765, C5167_020094, C5167_020283, C5167_021011, C5167_021130, C5167_004392, C5167_004934, C5167_015319, C5167_021801, C5167_022148, C5167_006883, C5167_006774, C5167_006764, C5167_006882, C5167_022335, C5167_022311, C5167_025024, C5167_025936, C5167_025634, C5167_025937, C5167_025950, C5167_025911, C5167_008432, C5167_025635, C5167_025851, C5167_025910, C5167_008370, C5167_008234, C5167_008357, C5167_008358, C5167_009365, C5167_009356, C5167_009360, C5167_031463, C5167_034648, C5167_035388, C5167_048318, C5167_001159, C5167_047646, C5167_047820 -> Flavonoid biosynthesis
C5167_036412, C5167_038629, C5167_040403, C5167_038978, C5167_039298, C5167_041165, C5167_018351, C5167_017880, C5167_018681, C5167_018344, C5167_020074, C5167_020096, C5167_020077, C5167_019765, C5167_020283, C5167_021011, C5167_021130, C5167_004934, C5167_015319, C5167_021801, C5167_006883, C5167_006774, C5167_006764, C5167_006882, C5167_022335, C5167_022311, C5167_025024, C5167_025634, C5167_025950, C5167_008234, C5167_031463, C5167_034648, C5167_035388, C5167_048318, C5167_001159, C5167_047646, C5167_047820 -> Flavonoid biosynthesis
C5167_038629, C5167_040403, C5167_039298, C5167_041165, C5167_018351, C5167_017880, C5167_018681, C5167_020074, C5167_020077, C5167_019765, C5167_021011, C5167_021130, C5167_004934, C5167_015319, C5167_021801, C5167_006883, C5167_006774, C5167_006764, C5167_022335, C5167_022311, C5167_025024, C5167_025634, C5167_025950, C5167_008234, C5167_031463, C5167_034648, C5167_035388, C5167_001159, C5167_047646, C5167_047820 -> Flavonoid biosynthesis
C5167_038629, C5167_020077, C5167_021130, C5167_015319, C5167_006883, C5167_006774, C5167_006764, C5167_022335, C5167_022311, C5167_025024, C5167_008234, C5167_031463, C5167_034648, C5167_035388, C5167_001159, C5167_047820 -> Stilbenoid, diarylheptanoid and gingerol biosynthesis
C5167_038629, C5167_008234, C5167_034648, C5167_001159, C5167_047820 -> Hydroxycinnamoyltransferase activity, and Methyltransferase domain
C5167_021130, C5167_006764, C5167_022335, C5167_022311, C5167_025024, C5167_031463, C5167_035388 -> Stilbenoid, diarylheptanoid and gingerol biosynthesis
C5167_040403, C5167_039298, C5167_041165, C5167_017880, C5167_018681, C5167_020074, C5167_019765, C5167_021801, C5167_025634, C5167_025950, C5167_047646 -> Mixed, incl. Methyltransferase domain, and Chalcone synthase activity
C5167_041165, C5167_017880, C5167_018681, C5167_021801, C5167_047646 -> Methyltransferase domain, and Chalcone synthase activity
C5167_036412, C5167_018344, C5167_020096, C5167_020283, C5167_006882 -> Methyltransferase domain, and Chalcone synthase activity
C5167_036932, C5167_036842, C5167_036335, C5167_018348, C5167_020094, C5167_004392, C5167_022148, C5167_025936, C5167_025937, C5167_025911, C5167_008432, C5167_025635, C5167_025851, C5167_025910, C5167_008370, C5167_008357, C5167_008358, C5167_009365, C5167_009356, C5167_009360 -> Stilbenoid, diarylheptanoid and gingerol biosynthesis
C5167_036842, C5167_004392, C5167_025936, C5167_025937, C5167_008432, C5167_025635, C5167_025851, C5167_025910, C5167_008370, C5167_008357, C5167_008358 -> Stilbenoid, diarylheptanoid and gingerol biosynthesis
C5167_036842, C5167_004392, C5167_025936, C5167_025851, C5167_008357 -> Stilbenoid, diarylheptanoid and gingerol biosynthesis
C5167_036932, C5167_036335, C5167_018348, C5167_020094, C5167_022148 -> Methyltransferase domain, and Chalcone synthase activity
C5167_015517, C5167_015601, C5167_005567, C5167_033258, C5167_033935, C5167_051178 -> Acyl chain remodeling of DAG and TAG, and Stilbenoid, diarylheptanoid and gingerol biosynthesis
C5167_037381, C5167_041120, C5167_011904, C5167_006800, C5167_009959, C5167_011011, C5167_031410, C5167_033646, C5167_002147, C5167_001716, C5167_045043, C5167_045365 -> Mixed, incl. Trans-cinnamate 4-monooxygenase activity, and Caffeate O-methyltransferase activity
C5167_041120, C5167_031410, C5167_002147, C5167_001716, C5167_045043, C5167_045365 -> Trans-cinnamate 4-monooxygenase activity, and Phenylpropanoid metabolism
C5167_037381, C5167_011904, C5167_006800, C5167_009959, C5167_011011, C5167_033646 -> Caffeate O-methyltransferase activity, and Acyl chain remodeling of DAG and TAG
C5167_037681, C5167_039394, C5167_018136, C5167_018372, C5167_018349, C5167_018206, C5167_018471, C5167_011893, C5167_012144, C5167_012770, C5167_013249, C5167_014010, C5167_005570, C5167_022980, C5167_023687, C5167_009090, C5167_010230, C5167_033707, C5167_002729, C5167_046410, C5167_045693, C5167_047352 -> Mixed, incl. Acyl chain remodeling of DAG and TAG, and Laccase
C5167_037681, C5167_039394, C5167_018136, C5167_018372, C5167_018349, C5167_018471, C5167_012144, C5167_013249, C5167_005570, C5167_022980, C5167_023687, C5167_009090, C5167_033707, C5167_002729, C5167_046410, C5167_045693, C5167_047352 -> Mixed, incl. Acyl chain remodeling of DAG and TAG, and Dimerisation domain
C5167_018136, C5167_018372, C5167_018349, C5167_018471, C5167_013249, C5167_005570, C5167_022980, C5167_009090, C5167_033707, C5167_046410, C5167_045693, C5167_047352 -> Acyl chain remodeling of DAG and TAG, and Dimerisation domain
C5167_037625, C5167_020544, C5167_020878, C5167_011931, C5167_012803, C5167_012801, C5167_023661, C5167_023133, C5167_008526, C5167_010178, C5167_032201, C5167_033157, C5167_049863, C5167_049128, C5167_050117, C5167_043887, C5167_043467, C5167_043888 -> Mitochondrial transcription initiation
C5167_018372, C5167_018471, C5167_013249, C5167_046410, C5167_045693 -> Mixed, incl. Caffeate O-methyltransferase activity, and Medium-chain fatty acid-CoA ligase activity
C5167_018349, C5167_022980, C5167_009090, C5167_033707, C5167_047352 -> Mixed, incl. cinnamoyl-CoA reductase activity, and O-methyltransferase
C5167_020878, C5167_023133, C5167_033157, C5167_043887, C5167_043467 -> DNA-dependent RNA polymerase, and Protein TPLATE
C5167_037907, C5167_038089, C5167_039210, C5167_039208, C5167_017710, C5167_018812, C5167_019262, C5167_018485, C5167_019605, C5167_018811, C5167_019950, C5167_021028, C5167_019604, C5167_013519, C5167_014717, C5167_015244, C5167_004599, C5167_005356, C5167_006655, C5167_021806, C5167_022366, C5167_024494, C5167_024493, C5167_024296, C5167_024495, C5167_024869, C5167_024878, C5167_025705, C5167_009276, C5167_009271, C5167_010446, C5167_011540, C5167_031882, C5167_031637, C5167_031635, C5167_034744, C5167_033951, C5167_034041, C5167_034313, C5167_048148, C5167_048512, C5167_049646, C5167_049369, C5167_050803, C5167_051103, C5167_000614, C5167_003604, C5167_002370, C5167_042710, C5167_045307, C5167_044517, C5167_045306, C5167_044571, C5167_045309, C5167_047351, C5167_047860 -> Hydrogen peroxide, and cinnamoyl-CoA reductase activity
C5167_037907, C5167_038089, C5167_039210, C5167_017710, C5167_018812, C5167_018485, C5167_019605, C5167_018811, C5167_019950, C5167_021028, C5167_019604, C5167_013519, C5167_014717, C5167_015244, C5167_004599, C5167_005356, C5167_006655, C5167_021806, C5167_022366, C5167_024494, C5167_024493, C5167_024296, C5167_024495, C5167_024869, C5167_024878, C5167_025705, C5167_009276, C5167_009271, C5167_010446, C5167_011540, C5167_031637, C5167_031635, C5167_034744, C5167_033951, C5167_034313, C5167_048148, C5167_048512, C5167_049646, C5167_049369, C5167_050803, C5167_000614, C5167_003604, C5167_002370, C5167_042710, C5167_045307, C5167_044517, C5167_045306, C5167_044571, C5167_045309, C5167_047351, C5167_047860 -> Hydrogen peroxide, and cinnamoyl-CoA reductase activity
C5167_037907, C5167_038089, C5167_039210, C5167_017710, C5167_018812, C5167_019605, C5167_018811, C5167_021028, C5167_019604, C5167_013519, C5167_014717, C5167_015244, C5167_004599, C5167_005356, C5167_006655, C5167_021806, C5167_022366, C5167_024494, C5167_024493, C5167_024296, C5167_024495, C5167_024878, C5167_025705, C5167_009276, C5167_009271, C5167_010446, C5167_031637, C5167_031635, C5167_034744, C5167_033951, C5167_034313, C5167_048148, C5167_048512, C5167_049646, C5167_049369, C5167_050803, C5167_000614, C5167_003604, C5167_042710, C5167_045307, C5167_044517, C5167_045306, C5167_044571, C5167_045309, C5167_047351, C5167_047860 -> Hydrogen peroxide, and cinnamoyl-CoA reductase activity
C5167_037907, C5167_038089, C5167_039210, C5167_017710, C5167_018812, C5167_019605, C5167_018811, C5167_021028, C5167_019604, C5167_013519, C5167_014717, C5167_015244, C5167_004599, C5167_005356, C5167_006655, C5167_021806, C5167_022366, C5167_024494, C5167_024493, C5167_024296, C5167_024495, C5167_024878, C5167_009276, C5167_009271, C5167_010446, C5167_031637, C5167_031635, C5167_034744, C5167_033951, C5167_034313, C5167_048148, C5167_048512, C5167_049646, C5167_049369, C5167_050803, C5167_003604, C5167_042710, C5167_045307, C5167_044571, C5167_047351, C5167_047860 -> Hydrogen peroxide, and cinnamoyl-CoA reductase activity
C5167_037907, C5167_038089, C5167_039210, C5167_017710, C5167_018812, C5167_019605, C5167_018811, C5167_021028, C5167_019604, C5167_013519, C5167_014717, C5167_015244, C5167_005356, C5167_006655, C5167_021806, C5167_022366, C5167_024494, C5167_024493, C5167_024495, C5167_024878, C5167_009276, C5167_009271, C5167_010446, C5167_031637, C5167_034744, C5167_033951, C5167_034313, C5167_048512, C5167_049646, C5167_049369, C5167_050803, C5167_003604, C5167_042710, C5167_044571, C5167_047351, C5167_047860 -> Phenylpropanoid biosynthesis
C5167_037907, C5167_038089, C5167_039210, C5167_017710, C5167_018812, C5167_019605, C5167_018811, C5167_021028, C5167_019604, C5167_013519, C5167_014717, C5167_015244, C5167_005356, C5167_006655, C5167_021806, C5167_022366, C5167_024494, C5167_024493, C5167_024495, C5167_009276, C5167_009271, C5167_010446, C5167_034744, C5167_034313, C5167_048512, C5167_049369, C5167_050803, C5167_003604, C5167_042710, C5167_044571, C5167_047351 -> Phenylpropanoid biosynthesis
C5167_037907, C5167_038089, C5167_018812, C5167_019605, C5167_018811, C5167_021028, C5167_019604, C5167_013519, C5167_014717, C5167_015244, C5167_005356, C5167_006655, C5167_021806, C5167_022366, C5167_024494, C5167_024493, C5167_010446, C5167_034744, C5167_034313, C5167_048512, C5167_049369, C5167_050803, C5167_003604, C5167_042710, C5167_044571, C5167_047351 -> Phenylpropanoid biosynthesis
C5167_037907, C5167_038089, C5167_018812, C5167_019605, C5167_018811, C5167_019604, C5167_014717, C5167_005356, C5167_006655, C5167_021806, C5167_022366, C5167_010446, C5167_034744, C5167_034313, C5167_048512, C5167_049369, C5167_050803, C5167_003604, C5167_042710, C5167_044571, C5167_047351 -> Mixed, incl. cinnamoyl-CoA reductase activity, and Sinapyl alcohol dehydrogenase activity
C5167_037907, C5167_038089, C5167_018812, C5167_019605, C5167_018811, C5167_019604, C5167_005356, C5167_006655, C5167_021806, C5167_010446, C5167_048512, C5167_049369, C5167_050803, C5167_003604, C5167_044571, C5167_047351 -> Mixed, incl. cinnamoyl-CoA reductase activity, and Sinapyl alcohol dehydrogenase activity
C5167_037907, C5167_038089, C5167_019604, C5167_005356, C5167_021806, C5167_010446, C5167_048512, C5167_049369, C5167_050803, C5167_003604, C5167_047351 -> Mixed, incl. Sinapyl alcohol dehydrogenase activity, and cinnamoyl-CoA reductase activity
C5167_037907, C5167_038089, C5167_010446, C5167_049369, C5167_047351 -> Sinapyl alcohol dehydrogenase activity
